Protein biosynthesis > organelle machinery > plastidial ribosome > large ribosomal subunit proteome > component psPSRP6
Eragrostis curvula, MapMan bin assignment (PLAZA 5.0)

Identifier: 17.7.2.1.33
Parent bin: Protein biosynthesis > organelle machinery > plastidial ribosome > large ribosomal subunit proteome

Genes assigned to this bin (2):
- EJB05_27247
- EJB05_54397
